Organism: Salipaludibacillus neizhouensis. Proteins placed by automatic annotation (unreviewed entries).

Member: 3-hydroxyacyl-CoA dehydrogenase (EC 1.1.1.35). Genes: CR203_20685 (A0A3A9KDH6)
  a (3S)-3-hydroxyacyl-CoA + NAD(+) = a 3-oxoacyl-CoA + NADH + H(+) [RHEA:22432]

Pathway: fatty acid beta-oxidation (lipid metabolism) in Salipaludibacillus neizhouensis.
